Organism: Billgrantia gudaonensis. Proteins placed by automatic annotation (unreviewed entries).

Other members. Genes: SAMN04487954_11232 (A0A1G8ZKH3)

Pathway: osmoregulated periplasmic glucan (OPG) biosynthesis (glycan metabolism) in Billgrantia gudaonensis.
